Clusters of the STRING functional association network
Organism: Alloalcanivorax xenomutans
Each line gives the genes, then the name.

P40_01340, P40_01345, P40_01350, P40_01355, P40_01360, P40_03200, P40_08405, P40_14355, P40_15265, P40_17570 -> Mixed, incl. mRNA 5-UTR binding, and Cell septum assembly
P40_03200, P40_08405, P40_14355, P40_15265, P40_17570 -> mRNA 5-UTR binding, and Exonuclease domain in DNA-polymerase alpha and epsilon chain, ribonuclease T and other exonucleases
P40_01340, P40_01345, P40_01350, P40_01355, P40_01360 -> Mixed, incl. Uncharacterised protein family (UPF0149), and Cyclo-ligase activity
P40_16575, P40_18160, rpmD, P40_18175, P40_18180, rplX, P40_18215, P40_18230, rplW, P40_18255 -> Large ribosomal subunit, and Ribosome
P40_03555, P40_03560, P40_03565, P40_18490, P40_18495, P40_21465 -> Mixed, incl. NUDIX domain, and AsmA-like C-terminal region
P40_18160, rpmD, P40_18175, P40_18180, P40_18255 -> Large ribosomal subunit, and Methylation
P40_05230, P40_05655, P40_05660, P40_05665, P40_05670, P40_05675, sufC, P40_05685, P40_05695, P40_05700, P40_05705, P40_05715, P40_05720, P40_06660, P40_07070, P40_07075, P40_07080, P40_10835, P40_11805, P40_12680, P40_13135, P40_13145, P40_13595, P40_13600, P40_15285, P40_15675, P40_18420, P40_20095, P40_20100, P40_20855 -> Mixed, incl. Iron-sulfur cluster assembly, and Trypsin-like serine protease
P40_05230, P40_06660, P40_07070, P40_07075, P40_07080, P40_10835, P40_11805, P40_12680, P40_13145, P40_13595, P40_13600, P40_15285, P40_15675, P40_18420, P40_20095, P40_20100 -> Mixed, incl. Trypsin-like serine protease, and Iron-sulfur cluster assembly
P40_06660, P40_10835, P40_11805, P40_12680, P40_13145, P40_15285, P40_15675, P40_18420, P40_20095, P40_20100 -> Mixed, incl. Trypsin-like serine protease, and Iron-sulphur cluster biosynthesis
P40_06660, P40_11805, P40_13145, P40_15285, P40_15675 -> Trypsin-like serine protease, and Glutaredoxin
P40_10835, P40_12680, P40_18420, P40_20095, P40_20100 -> Iron-sulphur cluster biosynthesis, and Chaperone binding
P40_05655, P40_05660, P40_05665, P40_05670, P40_05675, sufC, P40_05685, P40_05695, P40_05700, P40_05705, P40_05715, P40_05720, P40_13135, P40_20855 -> Mixed, incl. Iron-sulfur cluster assembly, and Cysteine desulfurase activity
P40_05655, P40_05670, P40_05675, sufC, P40_05685 -> Iron-sulfur cluster assembly complex, and Cysteine desulfurase activity
P40_05695, P40_05700, P40_05705, P40_05715, P40_05720 -> Mixed, incl. Negative regulation of locomotion, and Anticodon binding domain
P40_00170, P40_00355, P40_01145, P40_01565, P40_02045, P40_02050, P40_02055, P40_02065, P40_02070, P40_02320, P40_02380, P40_03410, P40_03635, P40_03855, P40_05040, P40_07385, pepN, P40_08850, P40_09060, P40_09470, P40_10955, P40_10960, P40_11280, P40_11755, P40_11760, P40_12350, P40_12355, P40_13535, P40_13540, P40_13610, P40_15280, P40_15740, P40_15745, P40_15750, P40_16730, P40_16735, P40_17095, P40_17710, P40_17970, P40_17975, P40_17980, P40_18770, P40_19630, P40_19885, P40_19930, P40_19935, P40_20760, P40_20785, P40_20800, P40_21035, P40_21040, P40_21045, P40_21050, P40_21455 -> Mixed, incl. Glutathione metabolism, and DNA dealkylation
P40_00170, P40_00355, P40_01565, P40_02320, P40_02380, P40_03410, P40_03635, P40_03855, P40_05040, P40_07385, pepN, P40_09060, P40_09470, P40_11280, P40_11755, P40_11760, P40_12350, P40_12355, P40_13535, P40_13540, P40_13610, P40_15280, P40_15740, P40_15745, P40_15750, P40_17095, P40_17710, P40_17970, P40_17975, P40_17980, P40_18770, P40_19630, P40_19930, P40_19935, P40_20760, P40_20785, P40_20800, P40_21035, P40_21040, P40_21045, P40_21050, P40_21455 -> Mixed, incl. Glutathione metabolism, and C-terminal domain of 1-Cys peroxiredoxin
P40_00170, P40_00355, P40_01565, P40_02320, P40_02380, P40_03410, P40_03855, P40_05040, P40_07385, pepN, P40_09060, P40_11280, P40_11755, P40_11760, P40_12350, P40_12355, P40_17095, P40_17710, P40_17970, P40_17975, P40_17980, P40_20760, P40_20800, P40_21035, P40_21040, P40_21045, P40_21050, P40_21455 -> Glutathione metabolism, and Tetratricopeptide repeat
P40_00170, P40_00355, P40_01565, P40_02320, P40_02380, P40_03410, P40_03855, P40_05040, P40_07385, pepN, P40_09060, P40_11280, P40_11755, P40_11760, P40_12350, P40_12355, P40_17095, P40_17710, P40_20760, P40_20800, P40_21050, P40_21455 -> Glutathione metabolism
P40_00170, P40_00355, P40_01565, P40_02320, P40_02380, P40_03410, P40_03855, P40_07385, pepN, P40_09060, P40_11280, P40_17095, P40_17710, P40_20760, P40_20800, P40_21050, P40_21455 -> Glutathione metabolism
P40_01565, P40_02380, P40_03410, P40_03855, P40_07385, P40_09060, P40_11280, P40_20760, P40_20800, P40_21050 -> Glutathione metabolism
P40_02380, P40_03410, P40_20760, P40_20800, P40_21050 -> Peroxidase, and Peptide catabolic process
P40_00170, P40_00355, P40_02320, pepN, P40_17710 -> Glutathione biosynthetic process, and Metalloaminopeptidase activity
P40_03635, P40_09470, P40_13535, P40_13540, P40_13610, P40_15280, P40_15740, P40_15745, P40_15750, P40_18770, P40_19630, P40_19930, P40_19935, P40_20785 -> Mixed, incl. C-terminal domain of 1-Cys peroxiredoxin, and Reactive oxygen species metabolic process
P40_09470, P40_13610, P40_15280, P40_18770, P40_19630, P40_19930, P40_19935 -> C-terminal domain of 1-Cys peroxiredoxin, and Response to reactive oxygen species
P40_01145, P40_02045, P40_02050, P40_02055, P40_02065, P40_02070, P40_08850, P40_10955, P40_10960, P40_16730, P40_16735, P40_19885 -> Mixed, incl. DNA dealkylation, and Magnesium ion transport
P40_01145, P40_02045, P40_02050, P40_02055, P40_02065, P40_02070, P40_19885 -> Mixed, incl. methylated-DNA-[protein]-cysteine S-methyltransferase activity, and Metal binding domain of Ada
P40_05335, clpS, clpA, P40_09450, P40_09465, P40_12130, greA, P40_19590, P40_19595, P40_19600 -> Mixed, incl. Leucyltransferase activity, and Transcription elongation factor, N-terminal
P40_05335, clpS, clpA, P40_09450, P40_09465 -> Leucyltransferase activity, and Clp amino terminal domain, pathogenicity island component
P40_04335, P40_04340, P40_04345, P40_04350, P40_07085, ppnK, P40_10920, P40_10925, P40_10930, P40_13095, P40_13555, P40_15050, P40_16310, P40_16315, P40_16325, P40_16330, P40_16335, P40_17840 -> Nicotinate and nicotinamide metabolism, and Alanine transport
ppnK, P40_10920, P40_10925, P40_10930, P40_13095, P40_13555, P40_17840 -> NAD(P)+ transhydrogenase activity, and Nicotinamide nucleotide biosynthetic process
P40_07085, P40_15050, P40_16310, P40_16315, P40_16325, P40_16330, P40_16335 -> Mixed, incl. NAD biosynthetic process, and Alanine transport
P40_00240, P40_00245, P40_00250, P40_00255, P40_04810, P40_04825, P40_04830, prmA, P40_04845, P40_04850, P40_11085, P40_11090, P40_11095, P40_11100, P40_11955, P40_15840 -> Mixed, incl. tRNA dihydrouridine synthesis, and NfeD-like C-terminal, partner-binding
P40_00240, P40_00245, P40_00250, P40_00255, prmA -> Mixed, incl. RNA methyltransferase domain, and NfeD-like C-terminal, partner-binding
P40_04810, P40_04825, P40_04830, P40_04845, P40_04850, P40_11955, P40_15840 -> Mixed, incl. tRNA dihydrouridine synthesis, and Isoprenylcysteine carboxyl methyltransferase (ICMT) family
P40_00035, P40_00305, P40_02145, P40_02995, P40_03005, P40_03010, P40_03015, P40_03030, P40_03035, P40_03040, P40_03045, P40_03050, P40_03055, P40_03080, P40_08045, P40_08050, P40_08110, P40_08135, P40_08145, P40_08150, P40_08165, P40_08170, P40_08175, P40_08180, P40_08205, P40_08295, P40_08305, P40_09205, P40_09215, P40_09220, rnhB, P40_09250, P40_11520, P40_13255, P40_13260, P40_13265, P40_13270, P40_13275, P40_13280, P40_13290, P40_16415, P40_16515, P40_16765, P40_16770, P40_16775, P40_16780, P40_16785, P40_16790, P40_16795, P40_16810, P40_16815, P40_16820, P40_16825 -> Mixed, incl. Lipopolysaccharide biosynthesis, and Polysaccharide biosynthetic process
P40_00035, P40_00305, P40_02995, P40_03005, P40_03010, P40_03015, P40_03030, P40_03035, P40_03040, P40_03045, P40_03050, P40_03055, P40_03080, P40_08045, P40_08050, P40_08110, P40_08135, P40_08145, P40_08150, P40_08165, P40_08170, P40_08175, P40_08180, P40_08205, P40_08295, P40_08305, P40_09205, P40_09215, P40_09220, rnhB, P40_09250, P40_11520, P40_13255, P40_13260, P40_13265, P40_13270, P40_13275, P40_13280, P40_13290, P40_16415, P40_16515, P40_16780, P40_16785 -> Lipopolysaccharide biosynthesis, and Polysaccharide biosynthetic process
P40_00035, P40_00305, P40_02995, P40_03005, P40_03010, P40_03015, P40_03045, P40_03055, P40_03080, P40_08045, P40_08180, P40_08205, P40_09205, P40_09215, P40_09220, rnhB, P40_09250, P40_11520, P40_13255, P40_13260, P40_13265, P40_13270, P40_13275, P40_13280, P40_13290, P40_16415, P40_16515, P40_16780, P40_16785 -> Lipopolysaccharide biosynthesis, and Protein dephosphorylation
P40_00035, P40_00305, P40_02995, P40_03005, P40_03010, P40_03015, P40_03045, P40_03055, P40_03080, P40_08180, P40_08205, P40_09205, P40_09215, P40_09220, rnhB, P40_09250, P40_11520, P40_13260, P40_13265, P40_16415, P40_16515, P40_16780, P40_16785 -> Lipopolysaccharide biosynthesis
P40_00305, P40_03045, P40_03080, P40_09205, P40_09250, P40_11520, P40_13260, P40_13265, P40_16415, P40_16780, P40_16785 -> Lipopolysaccharide biosynthesis
P40_03080, P40_09205, P40_13260, P40_13265, P40_16415 -> Lipid A biosynthesis, and Lipopolysaccharide biosynthesis
